# Chid1
Organism: Rattus norvegicus (translated from human by orthology)
Identifier: Q7TP14

Regulation collected from pathway and interaction resources:
Egr1 regulates transcription of Chid1 [JASPAR, PAZAR, DoRothEA confidence C; PMID 20690147]